GDP-alpha-D-mannose biosynthesis in Gossypium anomalum

Class: Nucleotide-sugar biosynthesis. Proteins placed by automatic annotation (unreviewed entries).

Sub-pathway: alpha-D-mannose 1-phosphate from D-fructose 6-phosphate
Step 1 of 2: mannose-6-phosphate isomerase (EC 5.3.1.8). Genes: CXB51_031415 (A0A8J5XQR8), CXB51_027379 (A0A8J6CP49)
  D-mannose 6-phosphate = D-fructose 6-phosphate [RHEA:12356]
Step 2 of 2: phosphomannomutase (EC 5.4.2.8). Genes: CXB51_032031 (A0A8J5Y4Y6), CXB51_019656 (A0A8J5YP88)
  alpha-D-mannose 1-phosphate = D-mannose 6-phosphate [RHEA:11140]

Not placed at a step:
Other members. Genes: CXB51_024930 (A0A8J5Y9F8), CXB51_002941 (A0A8J5ZP44)
